Organism: Megaselia scalaris. Proteins placed by automatic annotation (unreviewed entries).

Sub-pathway: UDP-alpha-D-xylose from UDP-alpha-D-glucuronate
Step 1 of 1: UDP-glucuronate decarboxylase (EC 4.1.1.35). Genes: MESCA000919 (T1GCA9)
  UDP-alpha-D-glucuronate + H(+) = UDP-alpha-D-xylose + CO2 [RHEA:23916]

Not placed at a step:
Other members. Genes: MESCA000920 (T1GCB0)

Pathway: UDP-alpha-D-xylose biosynthesis (nucleotide-sugar biosynthesis) in Megaselia scalaris.
